Organism: Bradyrhizobium cajani. Proteins placed by automatic annotation (unreviewed entries).

Sub-pathway: L-seryl-tRNA(Sec) from L-serine and tRNA(Sec)
Step 1 of 1: serine--tRNA ligase (EC 6.1.1.11). Genes: serS (GPL20_29805, A0A844TDT3)
  tRNA(Sec) + L-serine + ATP = L-seryl-tRNA(Sec) + AMP + diphosphate + H(+) [RHEA:42580]
  tRNA(Ser) + L-serine + ATP = L-seryl-tRNA(Ser) + AMP + diphosphate + H(+) [RHEA:12292]

Pathway: selenocysteinyl-tRNA(Sec) biosynthesis (aminoacyl-trna biosynthesis) in Bradyrhizobium cajani.
